Purine and Pyrimidine Biosynthesis in Amycolatopsis rubida DSM 44637
Subsystem of EMBL GEMs Amycolatopsis rubida DSM 44637, a genome-scale metabolic model of Amycolatopsis rubida DSM 44637. It holds 21 reactions and 24 genes.
The model file names no subsystems; reactions are grouped by the subsystem or pathway that their identifiers have in BiGG, VMH, KEGG or MetaCyc, so a group may be only a fragment of its pathway.

reaction | equation | compartment | EC | gene rule | PMID
ADSS: Adenylosuccinate synthase | L-Aspartate + GTP + IMP => N6-(1,2-Dicarboxyethyl)-AMP + GDP + 2 H+ + Phosphate | cytosol | 6.3.4.4 | WP_067577432.1 | -
ADSL1r: Adenylsuccinate lyase | N6-(1,2-Dicarboxyethyl)-AMP <=> AMP + Fumarate | cytosol | 4.3.2.2 | WP_093572416.1 | -
ADSL2r: Adenylosuccinate lyase | (S)-2-[5-Amino-1-(5-phospho-D-ribosyl)imidazole-4-carboxamido]succinate <=> 5-Amino-1-(5-Phospho-D-ribosyl)imidazole-4-carboxamide + Fumarate | cytosol | 4.3.2.2 | WP_093572416.1 | -
AICART: Phosphoribosylaminoimidazolecarboxamide formyltransferase | 10-Formyltetrahydrofolate + 5-Amino-1-(5-Phospho-D-ribosyl)imidazole-4-carboxamide <=> 5-Formamido-1-(5-phospho-D-ribosyl)imidazole-4-carboxamide + 5,6,7,8-Tetrahydrofolate | cytosol | 2.1.2.3 | WP_067588117.1 | -
IMPC: IMP cyclohydrolase | H2O + IMP <=> 5-Formamido-1-(5-phospho-D-ribosyl)imidazole-4-carboxamide | cytosol | 3.5.4.10 | WP_067588117.1 | -
GARFT: Phosphoribosylglycinamide formyltransferase | 10-Formyltetrahydrofolate + N1-(5-Phospho-D-ribosyl)glycinamide <=> N2-Formyl-N1-(5-phospho-D-ribosyl)glycinamide + H+ + 5,6,7,8-Tetrahydrofolate | cytosol | 2.1.2.2 | WP_093575922.1 | -
PRFGS: Phosphoribosylformylglycinamidine synthase | ATP + N2-Formyl-N1-(5-phospho-D-ribosyl)glycinamide + L-Glutamine + H2O => ADP + 2-(Formamido)-N1-(5-phospho-D-ribosyl)acetamidine + L-Glutamate + H+ + Phosphate | cytosol | 6.3.5.3 | WP_067577351.1 and WP_093572433.1 | -
PRAIS: Phosphoribosylaminoimidazole synthase | ATP + 2-(Formamido)-N1-(5-phospho-D-ribosyl)acetamidine => ADP + 5-amino-1-(5-phospho-D-ribosyl)imidazole + 2 H+ + Phosphate | cytosol | 6.3.3.1 | WP_067577327.1 | -
ASPCT: Aspartate carbamoyltransferase | L-Aspartate + Carbamoyl phosphate => N-Carbamoyl-L-aspartate + H+ + Phosphate | cytosol | 2.1.3.2 | WP_067579271.1 | -
DHORTS: Dihydroorotase | (S)-Dihydroorotate + H2O <=> N-Carbamoyl-L-aspartate + H+ | cytosol | 3.5.2.3 | WP_093573360.1 or WP_093574348.1 or WP_093575211.1 | -
CTPS2: CTP synthase (glutamine) | ATP + L-Glutamine + H2O + UTP => ADP + CTP + L-Glutamate + 2 H+ + Phosphate | cytosol | 6.3.4.2 | WP_067588992.1 | -
DHORD2: Dihydoorotic acid dehydrogenase (quinone8) | (S)-Dihydroorotate + Ubiquinone-8 => Orotate + Ubiquinol-8 | cytosol | - | WP_093573863.1 | -
ORPT: Orotate phosphoribosyltransferase | Orotidine 5'-phosphate + Diphosphate <=> Orotate + 5-Phospho-alpha-D-ribose 1-diphosphate | cytosol | 2.4.2.10 | WP_067577527.1 | -
GLUPRT: Glutamine phosphoribosyldiphosphate amidotransferase | L-Glutamine + H2O + 5-Phospho-alpha-D-ribose 1-diphosphate => L-Glutamate + Diphosphate + 5-Phospho-beta-D-ribosylamine | cytosol | 2.4.2.14 | WP_067577851.1 or WP_093572439.1 | -
PRAGSr: Phosphoribosylglycinamide synthase | ATP + Glycine + 5-Phospho-beta-D-ribosylamine <=> ADP + N1-(5-Phospho-D-ribosyl)glycinamide + H+ + Phosphate | cytosol | 6.3.4.13 | WP_067577420.1 | -
DHORD5: Dihydroorotic acid (menaquinone-8) | (S)-Dihydroorotate + Menaquinone 8 => Menaquinol 8 + Orotate | cytosol | - | WP_093573863.1 | -
DHORDi: Dihydoorotic acid dehydrogenase  irreversible | (S)-Dihydroorotate + O2 => Hydrogen peroxide + Orotate | cytosol | 1.3.99.11 | WP_093573863.1 | -
IMPD: IMP dehydrogenase | H2O + IMP + NAD+ => H+ + NADH + Xanthosine 5'-phosphate | cytosol | 1.1.1.205 | WP_093575967.1 or (WP_067575893.1 and WP_067588039.1 and WP_067588045.1) | -
GMPS2: GMP synthase | ATP + L-Glutamine + H2O + Xanthosine 5'-phosphate => AMP + L-Glutamate + GMP + 2 H+ + Diphosphate | cytosol | 6.3.5.2 | WP_093575934.1 | -
OMPDC: Orotidine-5'-phosphate decarboxylase | H+ + Orotidine 5'-phosphate => CO2 + UMP | cytosol | 4.1.1.23 | WP_067579261.1 | -
PRASCSi: Phosphoribosylaminoimidazolesuccinocarboxamide synthase | 5-amino-1-(5-phospho-D-ribosyl)imidazole-4-carboxylate + L-Aspartate + ATP => (S)-2-[5-Amino-1-(5-phospho-D-ribosyl)imidazole-4-carboxamido]succinate + ADP + H+ + Phosphate | cytosol | 6.3.2.6 | WP_093572420.1 | -